# Protein biosynthesis > organelle machinery > plastidial ribosome biogenesis > large ribosomal subunit proteome > component bL17c

Organism: Solanum lycopersicum
Source: MapMan bin assignment (MapMan store resource 539)

Genes assigned to this bin (2):
- LOC101266952 (large ribosomal subunit protein bL17c)
- LOC101267247 (large ribosomal subunit protein bL17c)

Identifier: 17.6.2.2.15
Parent bin: Protein biosynthesis > organelle machinery > plastidial ribosome biogenesis > large ribosomal subunit proteome
